Pathway: alpha-Linolenic acid metabolism - Thamnophis sirtalis (common garter snake)
KEGG pathway tsr00592
Organism: Thamnophis sirtalis (common garter snake) (Eukaryotes > Animals > Reptiles > Squamata)
Derived from the reference map by orthology, which does not show that the pathway is active here.
Only part of this genome's gene assignments is listed here.
Class: Metabolism > Lipid metabolism

[Reactions]
* OPC8-CoA => trans-2-Enoyl-OPC8-CoA. OPC8-CoA + FAD <=> trans-2-Enoyl-OPC8-CoA + FADH2 (R07888, EC 1.3.3.6). Catalysed by acyl-CoA oxidase: ACOX3 (106541917), ACOX1 (106552226).
* 3-Oxo-OPC8-CoA => OPC6-CoA. OPC6-CoA + Acetyl-CoA <=> CoA + 3-Oxo-OPC8-CoA (R07891, EC 2.3.1.16). Catalysed by acetyl-CoA acyltransferase 1: ACAA1 (106554068).
* OPC6-CoA => trans-2-Enoyl-OPC6-CoA. OPC6-CoA + FAD <=> trans-2-Enoyl-OPC6-CoA + FADH2 (R07892, EC 1.3.3.6). Catalysed by acyl-CoA oxidase: ACOX3, ACOX1.
* 3-Oxo-OPC6-CoA => OPC4-CoA. OPC4-CoA + Acetyl-CoA <=> CoA + 3-Oxo-OPC6-CoA (R07895, EC 2.3.1.16). Catalysed by acetyl-CoA acyltransferase 1: ACAA1.
* OPC4-CoA => trans-2-Enoyl-OPC4-CoA. OPC4-CoA + FAD <=> trans-2-Enoyl-OPC4-CoA + FADH2 (R07896, EC 1.3.3.6). Catalysed by acyl-CoA oxidase: ACOX3, ACOX1.
* 3-Oxo-OPC4-CoA => (+)-7-Isojasmonic acid CoA. (+)-7-Isojasmonic acid CoA + Acetyl-CoA <=> CoA + 3-Oxo-OPC4-CoA (R07899, EC 2.3.1.16). Catalysed by acetyl-CoA acyltransferase 1: ACAA1.
* (9Z,12Z,15Z)-Octadecatrienoic acid => Stearidonic acid. (9Z,12Z,15Z)-Octadecatrienoic acid + Reduced acceptor + Oxygen <=> Stearidonic acid + Acceptor + 2 H2O (R07861, EC 1.14.19.-). Catalysed by acyl-CoA 6-desaturase (Delta-6 desaturase): FADS2 (106538426).
* Phosphatidylcholine => (9Z,12Z,15Z)-Octadecatrienoic acid. Phosphatidylcholine + H2O <=> 1-Acyl-sn-glycero-3-phosphocholine + (9Z,12Z,15Z)-Octadecatrienoic acid (R07859, EC 3.1.1.4). Catalysed by secretory phospholipase A2: 106541061, PLA2G10 (106551534), 106552964; phospholipase B1, membrane-associated: PLB1 (106538236); cytosolic phospholipase A2: 106540727, 106547743; HRAS-like suppressor 3: 106550446.
* Phosphatidylcholine => (9Z,12Z,15Z)-Octadecatrienoic acid. Phosphatidylcholine + H2O <=> 2-Acyl-sn-glycero-3-phosphocholine + (9Z,12Z,15Z)-Octadecatrienoic acid (R07860, EC 3.1.1.32). Catalysed by HRAS-like suppressor 3: 106550446.
